MapMan bin: RNA processing > RNA surveillance > mRNA deadenylation-dependent decay > exoribonuclease (SOV)
Species: Citrus clementina
Database: MapMan bin assignment (PLAZA 5.0)
Identifier: 16.4.2.7
Parent bin: RNA processing > RNA surveillance > mRNA deadenylation-dependent decay

Genes assigned to this bin (1):
- LOC18040140 (DIS3-like exonuclease 2)
